Chorismate biosynthesis in Secundilactobacillus silagei JCM 19001

Class: Metabolic intermediate biosynthesis. Proteins placed by automatic annotation (unreviewed entries).

Sub-pathway: chorismate from D-erythrose 4-phosphate and phosphoenolpyruvate
Step 2 of 7: 3-dehydroquinate synthase (EC 4.2.3.4). Genes: aroB (IWT126_01482, A0A1Z5IJ30)
  7-phospho-2-dehydro-3-deoxy-D-arabino-heptonate = 3-dehydroquinate + phosphate [RHEA:21968]
Step 3 of 7: 3-dehydroquinate dehydratase (EC 4.2.1.10). Genes: aroD (IWT126_01527, A0A1Z5IIG3)
  3-dehydroquinate = 3-dehydroshikimate + H2O [RHEA:21096]
Step 4 of 7: shikimate dehydrogenase (NADP(+)) (EC 1.1.1.25). Genes: aroE (IWT126_01484, A0A1Z5II65)
  shikimate + NADP(+) = 3-dehydroshikimate + NADPH + H(+) [RHEA:17737]
Step 5 of 7: shikimate kinase (EC 2.7.1.71). Genes: aroK (IWT126_01561, A0A1Z5IID8)
  shikimate + ATP = 3-phosphoshikimate + ADP + H(+) [RHEA:13121]
Step 6 of 7: 3-phosphoshikimate 1-carboxyvinyltransferase (EC 2.5.1.19). Genes: aroA (IWT126_01563, A0A1Z5IIY4)
  3-phosphoshikimate + phosphoenolpyruvate = 5-O-(1-carboxyvinyl)-3-phosphoshikimate + phosphate [RHEA:21256]
Step 7 of 7: chorismate synthase (EC 4.2.3.5). Genes: aroC (IWT126_01564, A0A1Z5IIE5)
  5-O-(1-carboxyvinyl)-3-phosphoshikimate = chorismate + phosphate [RHEA:21020]
